DNA replication in Bifidobacterium subtile

Class: Genetic information processing. Proteins placed by automatic annotation (unreviewed entries).

Member: ribonucleoside-diphosphate reductase (EC 1.17.4.1). Genes: BISU_1274 (A0A087EBK7), BISU_1275 (A0A087EBK8)
  a 2'-deoxyribonucleoside 5'-diphosphate + [thioredoxin]-disulfide + H2O = a ribonucleoside 5'-diphosphate + [thioredoxin]-dithiol [RHEA:23252]
